Organism: Luteipulveratus mongoliensis. Proteins placed by automatic annotation (unreviewed entries).

Other members. Genes: VV02_11385 (A0A0K1JHY3)

Pathway: L-phenylalanine degradation (amino-acid degradation) in Luteipulveratus mongoliensis.
